L-threonine biosynthesis in Actinoalloteichus hoggarensis

Class: Amino-acid biosynthesis. Proteins placed by automatic annotation (unreviewed entries).

Sub-pathway: L-threonine from L-aspartate
Step 1 of 5: aspartate kinase (EC 2.7.2.4). Genes: ask (AHOG_01060, A0A221VWE8)
  L-aspartate + ATP = 4-phospho-L-aspartate + ADP [RHEA:23776]
Step 2 of 5: aspartate-semialdehyde dehydrogenase (EC 1.2.1.11). Genes: asd (AHOG_01065, A0A221VWF5)
  L-aspartate 4-semialdehyde + phosphate + NADP(+) = 4-phospho-L-aspartate + NADPH + H(+) [RHEA:24284]
Step 3 of 5: homoserine dehydrogenase (EC 1.1.1.3). Genes: hom (AHOG_06690, A0A221VZQ9)
  L-homoserine + NAD(+) = L-aspartate 4-semialdehyde + NADH + H(+) [RHEA:15757]
  L-homoserine + NADP(+) = L-aspartate 4-semialdehyde + NADPH + H(+) [RHEA:15761]
Step 4 of 5: homoserine kinase (EC 2.7.1.39). Genes: thrB (AHOG_06700, A0A221VZR7)
  L-homoserine + ATP = O-phospho-L-homoserine + ADP + H(+) [RHEA:13985]
Step 5 of 5: threonine synthase (EC 4.2.3.1). Genes: thrC1 (AHOG_06695, A0A221VZN8)
  O-phospho-L-homoserine + H2O = L-threonine + phosphate [RHEA:10840]
